Organism: Micromonospora pattaloongensis. Proteins placed by automatic annotation (unreviewed entries).

Member: 3-hydroxyacyl-CoA dehydrogenase (EC 1.1.1.35). Genes: SAMN05444365_102352 (A0A1H3K3G6)
  a (3S)-3-hydroxyacyl-CoA + NAD(+) = a 3-oxoacyl-CoA + NADH + H(+) [RHEA:22432]

Pathway: fatty acid beta-oxidation (lipid metabolism) in Micromonospora pattaloongensis.
